Galactose metabolism in Janthinobacterium svalbardense

Class: Carbohydrate metabolism. Proteins placed by automatic annotation (unreviewed entries).

Member: UDP-glucose 4-epimerase (EC 5.1.3.2). Genes: galE (CNX70_26865, A0A290X2L4)
  UDP-alpha-D-glucose = UDP-alpha-D-galactose [RHEA:22168]
